Ubiquinone and other terpenoid-quinone biosynthesis in unclassified Ruminococcaceae (metagenomic species pangenome msp_1850)
Subsystem of Gut microbiome atlas model msp_1850, a genome-scale metabolic model of unclassified Ruminococcaceae (metagenomic species pangenome msp_1850). It holds 3 reactions.
The model file names no subsystems; reactions are grouped by the subsystem or pathway that their identifiers have in BiGG, VMH, KEGG or MetaCyc, so a group may be only a fragment of its pathway.

1. L-Tyrosine:2-oxoglutarate aminotransferase, EC 2.6.1.1, 2.6.1.1, 2.6.1.9, 2.6.1.5, 2.6.1.57, 2.6.1.9
   2-Oxoglutarate + L-Tyrosine <-> L-Glutamate + p-hydroxyphenylpyruvate  (cytosol)

2. S-adenosyl-L-methionine:gamma-tocopherol 5-O-methyltransferase, EC 2.1.1.95
   S-Adenosyl-L-methionine + gamma-Tocopherol -> S-Adenosyl-homocysteine + H+ + Vitamin E  (cytosol)

3. rxn07335, EC 2.1.1.95
   S-Adenosyl-L-methionine + delta-Tocopherol -> S-Adenosyl-homocysteine + H+ + beta-Tocopherol  (cytosol)